Organism: secondary endosymbiont of Heteropsylla cubana. Proteins placed by automatic annotation (unreviewed entries).

Sub-pathway: L-tryptophan from chorismate
Step 2 of 5: anthranilate phosphoribosyltransferase (EC 2.4.2.18). Genes: trpD (A35E_00051, J3VTR7)
  N-(5-phospho-beta-D-ribosyl)anthranilate + diphosphate = 5-phospho-alpha-D-ribose 1-diphosphate + anthranilate [RHEA:11768]
Step 4 of 5: indole-3-glycerol-phosphate synthase (EC 4.1.1.48); phosphoribosylanthranilate isomerase (EC 5.3.1.24). Genes: trpF (A35E_00050, J3TYF0)
  1-(2-carboxyphenylamino)-1-deoxy-D-ribulose 5-phosphate + H(+) = (1S,2R)-1-C-(indol-3-yl)glycerol 3-phosphate + CO2 + H2O [RHEA:23476]
  N-(5-phospho-beta-D-ribosyl)anthranilate = 1-(2-carboxyphenylamino)-1-deoxy-D-ribulose 5-phosphate [RHEA:21540]
Step 5 of 5: tryptophan synthase (EC 4.2.1.20). Genes: trpA (A35E_00048, J3YSU1), trpB (A35E_00049, J3Z515)
  (1S,2R)-1-C-(indol-3-yl)glycerol 3-phosphate + L-serine = D-glyceraldehyde 3-phosphate + L-tryptophan + H2O [RHEA:10532]

Pathway: L-tryptophan biosynthesis (amino-acid biosynthesis) in secondary endosymbiont of Heteropsylla cubana.
